Pathway: Nicotinate and nicotinamide metabolism - Zerene cesonia (dogface butterfly)
KEGG pathway zce00760
Organism: Zerene cesonia (dogface butterfly) (Eukaryotes > Animals > Insects > Lepidoptera)
Projected from a reference pathway through KEGG orthologs, so not all of it need apply to this organism.
Class: Metabolism > Metabolism of cofactors and vitamins

Reactions
* Nicotinate D-ribonucleotide <=> Deamino-NAD+. ATP + Nicotinate D-ribonucleotide <=> Diphosphate + Deamino-NAD+ (R03005, EC 2.7.7.1, 2.7.7.18). Catalysed by nicotinamide mononucleotide adenylyltransferase: Nmnat (119837988).
* Deamino-NAD+ => NAD+. ATP + Deamino-NAD+ + L-Glutamine + H2O <=> AMP + Diphosphate + NAD+ + L-Glutamate (R00257, EC 6.3.5.1). Catalysed by NAD+ synthase (glutamine-hydrolysing): Nadsyn (119833520).
* Nicotinate D-ribonucleotide <=> Nicotinate. Nicotinate D-ribonucleotide + Diphosphate + ADP + Orthophosphate <=> Nicotinate + 5-Phospho-alpha-D-ribose 1-diphosphate + ATP + H2O + H+ (R01724, EC 6.3.4.21). Catalysed by nicotinate phosphoribosyltransferase: Naprt (119829584).
* Nicotinate D-ribonucleotide => Nicotinate D-ribonucleoside. Nicotinate D-ribonucleotide + H2O <=> Nicotinate D-ribonucleoside + Orthophosphate (R03346, EC 3.1.3.5). Catalysed by 5'-nucleotidase: Nt5b (119833721), 119836982.
* Nicotinate D-ribonucleoside <=> Nicotinate. Nicotinate D-ribonucleoside + Orthophosphate <=> Nicotinate + alpha-D-Ribose 1-phosphate + H+ (R02295, EC 2.4.2.1). Catalysed by purine-nucleoside phosphorylase: 119828311.
* Nicotinate D-ribonucleoside => Nicotinate D-ribonucleotide. Nicotinate D-ribonucleotide + ADP <=> Nicotinate D-ribonucleoside + ATP (R03347, EC 2.7.1.173). Catalysed by nicotinamide/nicotinate riboside kinase: 119836782.
* NAD+ => Nicotinamide. NAD+ + H2O <=> Nicotinamide + ADP-ribose (R00102, EC 3.2.2.6). Catalysed by NAD(+) hydrolase SARM1: Sarm (119834792), 119834923.
* Nicotinamide D-ribonucleotide <=> NAD+. ATP + Nicotinamide D-ribonucleotide <=> Diphosphate + NAD+ (R00137, EC 2.7.7.1, 2.7.7.18). Catalysed by nicotinamide mononucleotide adenylyltransferase: Nmnat.
* NAD+ => NADP+. ATP + NAD+ <=> ADP + NADP+ (R00104, EC 2.7.1.23). Catalysed by NAD+ kinase: Nadk2 (119836338), 119840263.
* NAD+ => Nicotinamide. NAD+ + Histone N6-acetyl-L-lysine + H2O <=> Nicotinamide + Histone-L-lysine + O-Acetyl-ADP-ribose + H+ (R10633, EC 2.3.1.286). Catalysed by NAD-dependent protein deacetylase sirtuin 2: Sirt2 (119828668); NAD-dependent protein deacetylase/lipoamidase sirtuin 4: Sirt4 (119836183); NAD-dependent protein deacetylase sirtuin 5: 119840520; NAD-dependent protein deacetylase sirtuin 6: Sirt6 (119839579); NAD-dependent protein deacetylase sirtuin 7: Sirt7 (119832402).
* NAD+ => Nicotinamide. NAD+ + Protein N6-acetyl-L-lysine + H2O <=> Nicotinamide + Protein lysine + O-Acetyl-ADP-ribose + H+ (R10634, EC 2.3.1.286). Catalysed by NAD-dependent protein deacetylase sirtuin 2: Sirt2; NAD-dependent protein deacetylase/lipoamidase sirtuin 4: Sirt4; NAD-dependent protein deacetylase sirtuin 5: 119840520; NAD-dependent protein deacetylase sirtuin 6: Sirt6; NAD-dependent protein deacetylase sirtuin 7: Sirt7.
* NAD+ <=> NADP+. NADPH + NAD+ + H+ <=> NADP+ + NADH + H+ (R13176, EC 7.1.1.1). Catalysed by proton-translocating NAD(P)+ transhydrogenase: 119829986.
* Nicotinamide D-ribonucleotide => Nicotinamide-beta-riboside. Nicotinamide D-ribonucleotide + H2O <=> Nicotinamide-beta-riboside + Orthophosphate (R02323, EC 3.1.3.5). Catalysed by 5'-nucleotidase: Nt5b, 119836982.
* Nicotinamide-beta-riboside <=> Nicotinamide. Nicotinamide-beta-riboside + Orthophosphate <=> Nicotinamide + alpha-D-Ribose 1-phosphate (R02294, EC 2.4.2.1). Catalysed by purine-nucleoside phosphorylase: 119828311.
* Nicotinamide-beta-riboside => Nicotinamide D-ribonucleotide. ATP + Nicotinamide-beta-riboside <=> ADP + Nicotinamide D-ribonucleotide (R02324, EC 2.7.1.22). Catalysed by nicotinamide/nicotinate riboside kinase: 119836782.

Compounds on the reference map, across all species
NAD+; NADP+; Pyruvate; Succinate; L-Aspartate; Glycerone phosphate; Fumarate; Nicotinamide; Propanoate; Succinate semialdehyde; Nicotinate; 4-Aminobutanoate; Nicotinamide D-ribonucleotide; Nicotine; Deamino-NAD+; 2,3-Dimethylmaleate; 6-Hydroxynicotinate; (S)-6-Hydroxynicotine; 2,5-Dihydroxypyridine; Nicotinate D-ribonucleotide; 6-Hydroxypseudooxynicotine; Maleic acid; Maleamate; Methylitaconate; 1-Methylnicotinamide; 2-Methyleneglutarate; (R)-6-Hydroxynicotine; 2,6-Dihydroxypyridine; Nicotinamide-beta-riboside; 2,3,6-Trihydroxypyridine; (2R,3S)-2,3-Dimethylmalate; Quinolinate; 6-Oxo-1,4,5,6-tetrahydronicotinate; Nicotinurate; Iminoaspartate; Nicotinate D-ribonucleoside; N1-Methyl-2-pyridone-5-carboxamide; N1-Methyl-4-pyridone-5-carboxamide; 1-Methylpyrrolinium; 2,6-Dihydroxynicotinate; 2,6-Dihydroxypseudooxynicotine; 4-Methylaminobutyrate; 2,6-Dihydroxy-N-methylmyosmine; Blue pigment; 2-Formylglutarate; (R)-Nicotine; (S)-2-(Hydroxymethyl)glutarate; N-Formylmaleamic acid; 4-Oxo-1-(3-pyridyl)-1-butanone; 3-Succinoylpyridine; 6-Hydroxy-3-succinoylpyridine; Pseudooxynicotine; 3,3'-Bipyridine-2,2',5,5',6,6'-hexol; 5-(N-Methyl-4,5-dihydro-1H-pyrrol-2-yl)pyridin-2-ol; N-Methylmyosmine

Related pathways
* Citrate cycle (TCA cycle); Alanine, aspartate and glutamate metabolism; Tryptophan metabolism; Pyruvate metabolism
